# Vesicle trafficking > post-Golgi trafficking > target membrane fusion > membrane fusion complexes > Qa-type SNARE components > SYP3-group component

Organism: Oryza brachyantha
Source: MapMan bin assignment (PLAZA 5.0)

Genes assigned to this bin (1):
- OB01G15010

Identifier: 22.3.5.1.1.3
Parent bin: Vesicle trafficking > post-Golgi trafficking > target membrane fusion > membrane fusion complexes > Qa-type SNARE components
